MapMan bin: Solute transport > channels > MIP family
Species: Brachypodium distachyon
Database: MapMan bin assignment (PLAZA 5.0)
Identifier: 24.3.1
Parent bin: Solute transport > channels
Child terms with annotated genes: Solute transport > channels > MIP family > Nodulin-26-like intrinsic protein (NIP) (10); Solute transport > channels > MIP family > plasma membrane intrinsic protein (PIP) (11); Solute transport > channels > MIP family > tonoplast intrinsic protein (TIP) (10); Solute transport > channels > MIP family > small basic intrinsic protein (SIP) (2)

Solute transport > channels > MIP family > Nodulin-26-like intrinsic protein (NIP) (10):
Bradi3g10878, LOC100823574, LOC100825021, LOC100825775, LOC100834694, LOC100835541, LOC100835545, LOC100837553, LOC100840986, LOC100842561

Solute transport > channels > MIP family > plasma membrane intrinsic protein (PIP) (11):
- LOC100821366 (aquaporin PIP2-5)
- LOC100836595 (probable aquaporin PIP2-7)
- LOC100839000 (aquaporin PIP1-1)
- LOC100839216 (probable aquaporin PIP2-8)
- LOC100842787 (probable aquaporin PIP2-7)
- LOC100843490 (aquaporin PIP2-4)
- LOC100844431 (probable aquaporin PIP1-2)
- LOC100844653 (probable aquaporin PIP2-1)
- LOC100845568 (aquaporin PIP2-6)
- LOC100845597 (aquaporin PIP1-5)
- LOC106865846 (probable aquaporin PIP2-8)

Solute transport > channels > MIP family > tonoplast intrinsic protein (TIP) (10):
LOC100843246, LOC100830038, LOC100835068, LOC100830688, LOC100838472, LOC100822509, LOC100828833, LOC100844557, LOC100823771, LOC100838461

Solute transport > channels > MIP family > small basic intrinsic protein (SIP) (2):
LOC100822683, LOC112268522
